α-linolenate biosynthesis I (plants and red algae)

Organism: Zostera marina
Source: ZmarinaCyc enzyme list, placed on PMN pathways by enzyme name (computationally predicted pathway/genome database)

Reaction steps:
1. a [glycerolipid]-linoleate + 2 reduced ferredoxin [iron-sulfur] cluster + dioxygen + 2 H+ => a [glycerolipid]-α-linolenate + 2 oxidized ferredoxin [iron-sulfur] cluster + 2 H2O (EC 1.14.19.35; RXN-9667)
   enzyme: linolenoyl-lipid 15-desaturase, encoded by Zosma01g36740, Zosma02g21630, Zosma06g27240
2. a [glycerolipid]-linoleate + 2 ferrocytochrome b5 + dioxygen + 2 H+ => a [glycerolipid]-α-linolenate + 2 ferricytochrome b5 + 2 H2O (EC 1.14.19.25; RXN-16046)
   enzyme: linolenoyl-lipid 15-desaturase, encoded by Zosma01g36740, Zosma02g21630, Zosma06g27240

Genes (3): Zosma01g36740, Zosma02g21630, Zosma06g27240

Identifier: PWY-5997
Pathway class: α-Linolenate Biosynthesis
Linked pathways: a [glycerolipid]-α-linolenate -> arachidonate biosynthesis I (6-desaturase, lower eukaryotes)
Evidence in the reference record: computational

Summary (from the reference record of this pathway):
General Background α-linolenate (often refferred to as simply linolenate) is a polyunsaturated fatty acid (18:3) that is an important constituent of plant membranes. It is also known as an ω-3 fatty acid, referring to the position of the first double bond from the methyl end of the fatty acid. Seed oils are the richest sources of α-linolenate, especially those of rapeseed (canola), soybeans, walnuts, flaxseed (Linseed), perilla, chia and hemp. It is also common in the lipids that are found in thylakoid membranes in the green leaves of broadleaf plants, and in cyanobacteria and alga [PMID 4621688, 414660]. α-linolenate is an essential fatty acid for animals, and is considered an essential dietary requirement for all mammals. About This Pathway In all plant tissues, the major glycerolipids are first synthesized using only palmityl (16:0) and oleoyl (18:1) acyl groups, the products of the plastidic saturated fatty acid synthesis (see palmitate biosynthesis II (bacteria and plants), stearate biosynthesis II (plants) and oleate biosynthesis I (plants)). Subsequent desaturation of the fatty acids to the highly unsaturated forms typical of the membranes of plant cells is carried while they are already attached to lipids. Most of the oleoyl-[acp] is released from the [acp]-moiety and exported from the plastid to the endoplasmic reticulum (ER), and is converted to oleoyl-CoA in the process by the plastidic acyl-CoA synthetase. The oleoyl-CoA is incorporated into lipids, forming a 1,2-diacyl-sn-glycerol-3-phosphate, a diacylglycerol, and a phosphatidylcholine. Further desaturation of the oleoyl groups to linoleoyl groups in the ER occurrs while incorporated into lipids. The first step, which produces a lipid linoleoyl group, is catalyzed by the fatty acyl Δ15 desaturase (endoplasmic reticulum), encoded by the FAD2 gene. The second step, which produces a lipid α-linolenoyl group, is catalyzed by the FAD3-encoded fatty acyl Δ15 desaturase (endoplasmic reticulum). A smaller portion of the oleoyl-[acp] molecules can be incorporated into a 1,2-diacyl-sn-glycerol-3-phosphate and a diacylglycerol within the chloroplast. In this case, the desaturation to a lipid linoleoyl group occurs by a plastidic desaturase, which is encoded by the FAD6 gene, and further desaturation into a lipid α-linolenoyl group is catalyzed by two plastidic desaturases, encoded by the FAD7 and FAD8 genes [PMID 12232435, 11814526].
